Organism: Capsicum annuum
Source: MapMan bin assignment (PLAZA 5.0)

Genes assigned to this bin (1):
- CAN.G781.32

MapMan bin: Chromatin organisation > DNA methylation > RNA-directed DNA methylation (RdDM) pathway > ssRNA polymerase (RDR2)
Identifier: 12.5.1.9
Parent bin: Chromatin organisation > DNA methylation > RNA-directed DNA methylation (RdDM) pathway
